Galactose metabolism in Brevundimonas viscosa

Class: Carbohydrate metabolism. Proteins placed by automatic annotation (unreviewed entries).

Member: UDP-glucose 4-epimerase (EC 5.1.3.2). Genes: SAMN05192570_0213 (A0A1I6TNX3)
  UDP-alpha-D-glucose = UDP-alpha-D-galactose [RHEA:22168]
